A KEGG organism pathway
Organism: Flavobacterium panici (Prokaryotes > Bacteria > Bacteroidota > Flavobacterium)
Projected from a reference pathway through KEGG orthologs, so not all of it need apply to this organism.

[Reactions]
* 3-Hydroxy-3-(4-methylpent-3-en-1-yl)glutaryl-CoA => 7-Methyl-3-oxo-6-octenoyl-CoA. 3-Hydroxy-3-(4-methylpent-3-en-1-yl)glutaryl-CoA <=> 7-Methyl-3-oxo-6-octenoyl-CoA + Acetate (R08090, EC 4.1.3.4). Catalysed by hydroxymethylglutaryl-CoA lyase: NLJ00_11965.
* 7-Methyl-3-oxo-6-octenoyl-CoA => 5-Methylhex-4-enoyl-CoA. 7-Methyl-3-oxo-6-octenoyl-CoA + CoA <=> 5-Methylhex-4-enoyl-CoA + Acetyl-CoA (R08091, EC 2.3.1.16). Catalysed by acetyl-CoA acyltransferase: NLJ00_23335.
* 5-Methyl-3-oxo-4-hexenoyl-CoA => 3-Methylcrotonyl-CoA. 5-Methyl-3-oxo-4-hexenoyl-CoA + CoA <=> 3-Methylcrotonyl-CoA + Acetyl-CoA (R08095, EC 2.3.1.16). Catalysed by acetyl-CoA acyltransferase: NLJ00_23335.

The pathway described above: Pinene, camphor and geraniol degradation - Flavobacterium panici
KEGG pathway fpb00907
Class: Metabolism > Metabolism of terpenoids and polyketides
